L-tryptophan biosynthesis in Xylanimonas cellulosilytica DSM 15894

Class: Amino-acid biosynthesis. Proteins placed by automatic annotation (unreviewed entries).

Sub-pathway: L-tryptophan from chorismate
Step 2 of 5: anthranilate phosphoribosyltransferase (EC 2.4.2.18). Genes: trpD (Xcel_2006, D1BTP6)
  N-(5-phospho-beta-D-ribosyl)anthranilate + diphosphate = 5-phospho-alpha-D-ribose 1-diphosphate + anthranilate [RHEA:11768]
Step 4 of 5: indole-3-glycerol-phosphate synthase (EC 4.1.1.48). Genes: trpC (Xcel_1499, D1BS37)
  1-(2-carboxyphenylamino)-1-deoxy-D-ribulose 5-phosphate + H(+) = (1S,2R)-1-C-(indol-3-yl)glycerol 3-phosphate + CO2 + H2O [RHEA:23476]
Step 5 of 5: tryptophan synthase (EC 4.2.1.20). Genes: trpB (Xcel_1500, D1BS38), trpA (Xcel_1501, D1BS39)
  (1S,2R)-1-C-(indol-3-yl)glycerol 3-phosphate + L-serine = D-glyceraldehyde 3-phosphate + L-tryptophan + H2O [RHEA:10532]
